A KEGG organism pathway
Organism: Aminipila butyrica (Prokaryotes > Bacteria > Clostridia > Aminipila)
Derived from the reference map by orthology, which does not show that the pathway is active here.

Reactions:
Propanoyl-CoA <=> Propenoyl-CoA. Electron-transferring flavoprotein + Propanoyl-CoA <=> Reduced electron-transferring flavoprotein + Propenoyl-CoA (R04432, EC 1.3.8.1). Catalysed by butyryl-CoA dehydrogenase: Ami103574_11250.
Oxaloacetate + Propanoyl-CoA <=> 2-Methylcitrate. 2-Methylcitrate + CoA <=> Propanoyl-CoA + Oxaloacetate + H2O (R00931, EC 2.3.3.5). Catalysed by 2-methylcitrate synthase: Ami103574_13230, Ami103574_15370.
(Z)-But-2-ene-1,2,3-tricarboxylate <=> (2S,3R)-3-Hydroxybutane-1,2,3-tricarboxylate. (2S,3R)-3-Hydroxybutane-1,2,3-tricarboxylate <=> (Z)-But-2-ene-1,2,3-tricarboxylate + H2O (R04425, EC 4.2.1.99). Catalysed by aconitate hydratase A / 2-methylisocitrate dehydratase: Ami103574_12240.
Propanoyl-CoA => 2-Oxobutanoate. 2 Oxidized ferredoxin + 2-Oxobutanoate + CoA <=> 2 Reduced ferredoxin + Propanoyl-CoA + CO2 + 2 H+ (R01199, EC 1.2.7.1). Catalysed by pyruvate ferredoxin oxidoreductase alpha subunit: porA (Ami103574_10490); pyruvate ferredoxin oxidoreductase beta subunit: Ami103574_10485; pyruvate ferredoxin oxidoreductase delta subunit: Ami103574_10495; pyruvate ferredoxin oxidoreductase gamma subunit: Ami103574_10500.
Propanoyl phosphate <=> Propanoyl-CoA. Propanoyl-CoA + Orthophosphate <=> Propanoyl phosphate + CoA (R00921, EC 2.3.1.8). Catalysed by putative phosphotransacetylase: Ami103574_03795, Ami103574_05710, Ami103574_07450, Ami103574_09530.
2-Oxobutanoate <=> Propanoyl-CoA. 2-Oxobutanoate + CoA <=> Propanoyl-CoA + Formate (R06987, EC 2.3.1.54). Catalysed by formate C-acetyltransferase: pflB (Ami103574_06305).
Enzyme N6-(dihydrolipoyl)lysine => Enzyme N6-(lipoyl)lysine. Enzyme N6-(dihydrolipoyl)lysine + NAD+ <=> Enzyme N6-(lipoyl)lysine + NADH + H+ (R07618, EC 1.8.1.4). Catalysed by dihydrolipoyl dehydrogenase: lpdA (Ami103574_11100).
Propanoate <=> Propanoyl phosphate. ATP + Propanoate <=> ADP + Propanoyl phosphate (R01353, EC 2.7.2.1). Catalysed by acetate kinase: Ami103574_08560.
Glycerone phosphate => Methylglyoxal. Glycerone phosphate <=> Methylglyoxal + Orthophosphate (R01016, EC 4.2.3.3). Catalysed by methylglyoxal synthase: Ami103574_02360.
Propane-1,2-diol <=> (S)-Lactaldehyde. Propane-1,2-diol + NAD+ <=> (S)-Lactaldehyde + NADH + H+ (R02257, EC 1.1.1.77). Catalysed by lactaldehyde reductase: fucO (Ami103574_11585).
Propane-1,2-diol => Propanal. Propane-1,2-diol <=> Propanal + H2O (R02376, EC 4.2.1.28). Catalysed by propanediol dehydratase large subunit: Ami103574_07415; propanediol dehydratase medium subunit: Ami103574_07420; propanediol dehydratase small subunit: Ami103574_07425.
Propanal => Propanoyl-CoA. Propanal + NAD+ + CoA <=> Propanoyl-CoA + NADH + H+ (R09097, EC 1.2.1.87). Catalysed by propionaldehyde dehydrogenase: Ami103574_07470.

Compounds on the reference map, across all species:
Acetyl-CoA; Succinate; Thiamin diphosphate; Malonyl-CoA; Succinyl-CoA; beta-Alanine; Propanoyl-CoA; 2-Oxobutanoate; Glycerone phosphate; Propanoate; (S)-Lactate; 3-Oxopropanoate; (S)-Lactaldehyde; Propanal; Acrylic acid; Methylglyoxal; Propane-1,2-diol; (S)-Methylmalonyl-CoA; Propynoate; Lactoyl-CoA; Propenoyl-CoA; 3-Hydroxypropanoate; (R)-Methylmalonyl-CoA; Methylmalonate; 2-Methylcitrate; beta-Alanyl-CoA; Propanoyl phosphate; (Z)-But-2-ene-1,2,3-tricarboxylate; (2S,3R)-3-Hydroxybutane-1,2,3-tricarboxylate; Hydroxyacetone; 3-Hydroxypropionyl-CoA; Propane-1-ol; Propionyladenylate; 2-Hydroxybutanoic acid; 3-Oxopropionyl-CoA; (S)-Methylmalonate semialdehyde; Enzyme N6-(lipoyl)lysine; Enzyme N6-(dihydrolipoyl)lysine; 2-(alpha-Hydroxypropyl)thiamine diphosphate; Enzyme N6-(S-propyldihydrolipoyl)lysine; 2-Methyl-trans-aconitate

The pathway described above: Propanoate metabolism - Aminipila butyrica
KEGG pathway abut00640
Class: Metabolism > Carbohydrate metabolism

Related pathways:
Glycolysis / Gluconeogenesis; Citrate cycle (TCA cycle); Glycine, serine and threonine metabolism; Cysteine and methionine metabolism; Valine, leucine and isoleucine degradation; beta-Alanine metabolism; Pyruvate metabolism; C5-Branched dibasic acid metabolism; Pantothenate and CoA biosynthesis
